# Biosynthesis of unsaturated fatty acids - Brucella ceti TE28753-12
KEGG pathway bcee01040
Organism: Brucella ceti TE28753-12 (Prokaryotes > Bacteria > Alphaproteobacteria > Brucella)
Derived from the reference map by orthology, which does not show that the pathway is active here.
Only part of this genome's gene assignments is listed here.
Class: Metabolism > Lipid metabolism

## Reactions
  Palmitoyl-CoA => Hexadecanoic acid. Palmitoyl-CoA + H2O <=> CoA + Hexadecanoic acid (R01274, EC 3.1.2.2, 3.1.2.-). Catalysed by acyl-CoA thioesterase I: V568_102117; acyl-CoA thioesterase: V568_100555.
